CTP biosynthesis via de novo pathway in Microbulbifer marinus

Class: Pyrimidine metabolism. Proteins placed by automatic annotation (unreviewed entries).

Sub-pathway: UDP from UMP (UMPK route)
Step 1 of 1: UMP kinase (EC 2.7.4.22). Genes: pyrH (SAMN05216562_1005, A0A1H3WNF0)
  UMP + ATP = UDP + ADP [RHEA:24400]

Sub-pathway: CTP from UDP
Step 2 of 2: CTP synthase (glutamine hydrolyzing) (EC 6.3.4.2). Genes: pyrG (SAMN05216562_2450, A0A1H3ZZG8)
  UTP + L-glutamine + ATP + H2O = CTP + L-glutamate + ADP + phosphate + 2 H(+) [RHEA:26426]
  L-glutamine + H2O = L-glutamate + NH4(+) [RHEA:15889]
  UTP + NH4(+) + ATP = CTP + ADP + phosphate + 2 H(+) [RHEA:16597]
